# Caprolactam degradation - Nitrospira defluvii
KEGG pathway nde00930
Organism: Nitrospira defluvii (Prokaryotes > Bacteria > Nitrospirota > Nitrospira)
Projected from a reference pathway through KEGG orthologs, so not all of it need apply to this organism.
Class: Metabolism > Xenobiotics biodegradation and metabolism

## Reactions
* 5-Carboxy-2-pentenoyl-CoA => (3S)-3-Hydroxyadipyl-CoA. 5-Carboxy-2-pentenoyl-CoA + H2O <=> (3S)-3-Hydroxyadipyl-CoA (R06942, EC 4.2.1.17). Catalysed by 3-hydroxyacyl-CoA dehydrogenase / enoyl-CoA hydratase / 3-hydroxybutyryl-CoA epimerase: NIDE3103.
* (3S)-3-Hydroxyadipyl-CoA => 3-Oxoadipyl-CoA. (3S)-3-Hydroxyadipyl-CoA + NAD+ <=> 3-Oxoadipyl-CoA + NADH + H+ (R06941, EC 1.1.1.35). Catalysed by 3-hydroxyacyl-CoA dehydrogenase / enoyl-CoA hydratase / 3-hydroxybutyryl-CoA epimerase: NIDE3103.
